Virion - Hepatitis viruses - Kwoniella pini
KEGG pathway kpin03272
Organism: Kwoniella pini (Eukaryotes > Fungi > Basidiomycetes > Tremellomycetes)
Projected from a reference pathway through KEGG orthologs, so not all of it need apply to this organism.
Class: Genetic Information Processing > Information processing in viruses

Genes:
  I206_105204 (30172256): (RefSeq) pH-response regulator protein PalA/RIM20 [K12200]
  I206_107378 (30174073): (RefSeq) uncharacterized protein [K19476]
  I206_101183 (30168511): (RefSeq) uncharacterized protein [K12197]
  I206_102585 (30171306): (RefSeq) vacuolar-sorting protein SNF7 [K12194]
  I206_102165 (30175109): (RefSeq) uncharacterized protein [K15053]
  I206_103766 (30176084): (RefSeq) uncharacterized protein [K12196]
  I206_100317 (30169377): (RefSeq) uncharacterized protein [K12183]
